# Steroid biosynthesis - Burkholderia stagnalis
KEGG pathway bstg00100
Organism: Burkholderia stagnalis (Prokaryotes > Bacteria > Betaproteobacteria > Burkholderia)
Derived from the reference map by orthology, which does not show that the pathway is active here.
Class: Metabolism > Lipid metabolism

[Reactions]
- trans,trans-Farnesyl diphosphate => Presqualene diphosphate. 2 trans,trans-Farnesyl diphosphate <=> Diphosphate + Presqualene diphosphate (R00702, EC 2.5.1.21). Catalysed by farnesyl-diphosphate farnesyltransferase: WT74_25750.
- Presqualene diphosphate => Squalene. Presqualene diphosphate + NADPH + H+ <=> Diphosphate + Squalene + NADP+ (R02872, EC 2.5.1.21). Catalysed by farnesyl-diphosphate farnesyltransferase: WT74_25750.
